NAD de novo biosynthesis II (from tryptophan) in Penicillium solitum
Subsystem of Psolitum (Penicillium-GEMs), a genome-scale metabolic model of Penicillium solitum. It holds 8 reactions and 8 genes.
The model file names no subsystems; reactions are grouped by the subsystem or pathway that their identifiers have in BiGG, VMH, KEGG or MetaCyc, so a group may be only a fragment of its pathway.

- L-tryptophan + oxygen -> N-formylkynurenine in the CCO-CYTOSOL. no name ENZRXN-7746, encoded by PENSP10T00000001211.
- N-formylkynurenine + H2O -> L-kynurenine + formate + H+ in the CCO-CYTOSOL. no name ENZRXN-7322, encoded by PENSP10T00000000517.
- L-kynurenine + NADPH + oxygen + H+ -> H2O + 3-hydroxy-L-kynurenine + NADP+ in the CCO-CYTOSOL. no name ENZRXN-8326, encoded by PENSP10T00000009447.
- 3-hydroxy-L-kynurenine + H2O -> L-alanine + 3-hydroxyanthranilate + H+ in the CCO-CYTOSOL. no name ENZRXN66-4424, encoded by PENSP10T00000009668.
- oxygen + 3-hydroxyanthranilate -> aminocarboxymuconate semialdehyde + H+ in the CCO-CYTOSOL. no name ENZRXN-17814, encoded by PENSP10T00000003395.
- 5-phospho-alpha-D-ribose 1-diphosphate + 2 H+ + quinolinate -> diphosphate + CO2 + beta-nicotinate D-ribonucleotide in the CCO-CYTOSOL. no name ENZRXN-13358, encoded by PENSP10T00000010993.
- H+ + ATP + beta-nicotinate D-ribonucleotide -> diphosphate + nicotinate adenine dinucleotide in the CCO-CYTOSOL. no name ENZRXN3O-841, encoded by PENSP10T00000008732.
- ATP + nicotinate adenine dinucleotide + L-glutamine + H2O -> NAD+ + H+ + L-glutamate + AMP + diphosphate in the CCO-CYTOSOL. no name ENZRXN3O-846, encoded by PENSP10T00000009217.

Genes: PENSP10T00000001211, PENSP10T00000000517, PENSP10T00000009447, PENSP10T00000010993, PENSP10T00000009217, PENSP10T00000003395, PENSP10T00000008732, PENSP10T00000009668